# Fatty acid biosynthesis - Natrinema pellirubrum
KEGG pathway npe00061
Organism: Natrinema pellirubrum (Prokaryotes > Archaea > Methanobacteriota > Natrinema)
Genes are placed on KEGG's reference pathway by orthology. The organism may not use every step.
Class: Metabolism > Lipid metabolism

Reactions
  Acetoacetyl-[acp] <=> (3R)-3-Hydroxybutanoyl-[acyl-carrier protein]. (3R)-3-Hydroxybutanoyl-[acyl-carrier protein] + NADP+ <=> Acetoacetyl-[acp] + NADPH + H+ (R04533, EC 1.1.1.100). Catalysed by 3-oxoacyl-[acyl-carrier protein] reductase: Natpe_0396, Natpe_0654, Natpe_1212, Natpe_2140, Natpe_2704.
  3-Oxohexanoyl-[acp] <=> (3R)-3-Hydroxyhexanoyl-[acyl-carrier protein]. (3R)-3-Hydroxyhexanoyl-[acyl-carrier protein] + NADP+ <=> 3-Oxohexanoyl-[acp] + NADPH + H+ (R04953, EC 1.1.1.100). Catalysed by 3-oxoacyl-[acyl-carrier protein] reductase: Natpe_0396, Natpe_0654, Natpe_1212, Natpe_2140, Natpe_2704.
  3-Oxooctanoyl-[acp] <=> (3R)-3-Hydroxyoctanoyl-[acyl-carrier protein]. (3R)-3-Hydroxyoctanoyl-[acyl-carrier protein] + NADP+ <=> 3-Oxooctanoyl-[acp] + NADPH + H+ (R04536, EC 1.1.1.100). Catalysed by 3-oxoacyl-[acyl-carrier protein] reductase: Natpe_0396, Natpe_0654, Natpe_1212, Natpe_2140, Natpe_2704.
  3-Oxodecanoyl-[acp] <=> (3R)-3-Hydroxydecanoyl-[acyl-carrier protein]. (3R)-3-Hydroxydecanoyl-[acyl-carrier protein] + NADP+ <=> 3-Oxodecanoyl-[acp] + NADPH (R04534, EC 1.1.1.100). Catalysed by 3-oxoacyl-[acyl-carrier protein] reductase: Natpe_0396, Natpe_0654, Natpe_1212, Natpe_2140, Natpe_2704.
  3-Oxododecanoyl-[acp] <=> (3R)-3-Hydroxydodecanoyl-[acyl-carrier protein]. (3R)-3-Hydroxydodecanoyl-[acyl-carrier protein] + NADP+ <=> 3-Oxododecanoyl-[acp] + NADPH + H+ (R04964, EC 1.1.1.100). Catalysed by 3-oxoacyl-[acyl-carrier protein] reductase: Natpe_0396, Natpe_0654, Natpe_1212, Natpe_2140, Natpe_2704.
  3-Oxotetradecanoyl-[acp] <=> (3R)-3-Hydroxytetradecanoyl-[acyl-carrier protein]. (3R)-3-Hydroxytetradecanoyl-[acyl-carrier protein] + NADP+ <=> 3-Oxotetradecanoyl-[acp] + NADPH + H+ (R04566, EC 1.1.1.100). Catalysed by 3-oxoacyl-[acyl-carrier protein] reductase: Natpe_0396, Natpe_0654, Natpe_1212, Natpe_2140, Natpe_2704.
  3-Oxohexadecanoyl-[acp] <=> (3R)-3-Hydroxypalmitoyl-[acyl-carrier protein]. (3R)-3-Hydroxypalmitoyl-[acyl-carrier protein] + NADP+ <=> 3-Oxohexadecanoyl-[acp] + NADPH + H+ (R04543, EC 1.1.1.100). Catalysed by 3-oxoacyl-[acyl-carrier protein] reductase: Natpe_0396, Natpe_0654, Natpe_1212, Natpe_2140, Natpe_2704.
  Acetyl-CoA <=> Malonyl-CoA. ATP + Acetyl-CoA + HCO3- <=> ADP + Orthophosphate + Malonyl-CoA (R00742, EC 6.4.1.2). Catalysed by acetyl-CoA/propionyl-CoA/long-chain acyl-CoA carboxylase, biotin carboxylase, biotin carboxyl carrier protein: Natpe_2541, Natpe_2923.
  Hexadecanoic acid => Palmitoyl-CoA. ATP + Hexadecanoic acid + CoA <=> AMP + Palmitoyl-CoA + Diphosphate (R01280, EC 6.2.1.3). Catalysed by long-chain-fatty-acid---CoA ligase: Natpe_2156, Natpe_2286, Natpe_2607, Natpe_2670, Natpe_3522, Natpe_3562, Natpe_3567, Natpe_3601.
  3-Oxoacyl-[acyl-carrier protein] <=> (3R)-3-Hydroxyacyl-[acyl-carrier protein]. (3R)-3-Hydroxyacyl-[acyl-carrier protein] + NADP+ <=> 3-Oxoacyl-[acyl-carrier protein] + NADPH + H+ (R02767, EC 1.1.1.100). Catalysed by 3-oxoacyl-[acyl-carrier protein] reductase: Natpe_0396, Natpe_0654, Natpe_1212, Natpe_2140, Natpe_2704.
  3-Oxostearoyl-[acp] <=> (3R)-3-Hydroxyoctadecanoyl-[acyl-carrier protein]. 3-Oxostearoyl-[acp] + NADPH + H+ <=> (3R)-3-Hydroxyoctadecanoyl-[acyl-carrier protein] + NADP+ (R07763, EC 1.1.1.100). Catalysed by 3-oxoacyl-[acyl-carrier protein] reductase: Natpe_0396, Natpe_0654, Natpe_1212, Natpe_2140, Natpe_2704.
  Long-chain fatty acid => Long-chain acyl-CoA. ATP + Long-chain fatty acid + CoA <=> AMP + Diphosphate + Long-chain acyl-CoA (R00390, EC 6.2.1.3). Catalysed by long-chain-fatty-acid---CoA ligase: Natpe_2156, Natpe_2286, Natpe_2607, Natpe_2670, Natpe_3522, Natpe_3562, Natpe_3567, Natpe_3601.

Modules complete in this genome
  beta-Oxidation, acyl-CoA synthesis (M00086)
